Organism: Paenibacillus selenitireducens. Proteins placed by automatic annotation (unreviewed entries).

Member: phosphatidylglycerol--prolipoprotein diacylglyceryl transferase (EC 2.5.1.145). Genes: lgt (BVG16_19295, A0A1T2X8X1)
  L-cysteinyl-[prolipoprotein] + a 1,2-diacyl-sn-glycero-3-phospho-(1'-sn-glycerol) = an S-1,2-diacyl-sn-glyceryl-L-cysteinyl-[prolipoprotein] + sn-glycerol 1-phosphate + H(+) [RHEA:56712]

Pathway: lipoprotein biosynthesis (diacylglyceryl transfer) (protein modification) in Paenibacillus selenitireducens.
